Organism: Mesobacillus selenatarsenatis SF-1. Proteins placed by automatic annotation (unreviewed entries).

Sub-pathway: S-adenosylmethioninamine from S-adenosyl-L-methionine
Step 1 of 1: adenosylmethionine decarboxylase (EC 4.1.1.50). Genes: speD (SAMD00020551_0918, A0A0A8WYP7), speH (SAMD00020551_4183, A0A0A8XAF4)
  S-adenosyl-L-methionine + H(+) = S-adenosyl 3-(methylsulfanyl)propylamine + CO2 [RHEA:15981]

Pathway: S-adenosylmethioninamine biosynthesis (amine and polyamine biosynthesis) in Mesobacillus selenatarsenatis SF-1.
